Organism: Microlunatus phosphovorus NM-1. Proteins placed by automatic annotation (unreviewed entries).

Sub-pathway: heme O from protoheme
Step 1 of 1: heme o synthase (EC 2.5.1.141). Genes: ctaB (MLP_14280, F5XQE2)
  heme b + (2E,6E)-farnesyl diphosphate + H2O = Fe(II)-heme o + diphosphate [RHEA:28070]

Pathway: heme O biosynthesis (porphyrin-containing compound metabolism) in Microlunatus phosphovorus NM-1.
